Organism: Carpinus fangiana
Source: MapMan bin assignment (PLAZA 5.0)

Genes assigned to this bin (3):
- Cfa011788
- Cfa017102
- Cfa006657

MapMan bin: Protein homeostasis > ubiquitin-proteasome system > ubiquitin-fold protein conjugation > Cullin-based ubiquitylation complexes > SKP1-CUL1-FBX (SCF) E3 ubiquitin ligase complexes > F-BOX substrate adaptor activities > substrate adaptor (RAE-like)
Identifier: 19.2.2.8.1.4.4
Parent bin: Protein homeostasis > ubiquitin-proteasome system > ubiquitin-fold protein conjugation > Cullin-based ubiquitylation complexes > SKP1-CUL1-FBX (SCF) E3 ubiquitin ligase complexes > F-BOX substrate adaptor activities
